Butanoate metabolism in Gorillibacterium timonense CSUR P2011
Subsystem of AGORA2 Gorillibacterium timonense CSUR P2011, a genome-scale metabolic model of Gorillibacterium timonense CSUR P2011, version 2.01. It holds 4 reactions and 4 genes.
Reactions are grouped by the subsystem they have in other AGORA2 strains.

1. acyl-CoA dehydrogenase (butanoyl-CoA), EC 1.3.8.1
   crotonoyl-CoA(4-) + H+ + NADH <=> Butanoyl-CoA + NAD+  (cytoplasm)
   Genes: BN2684_RS19625

2. R R butanediol dehydrogenase, EC 1.1.1.4
   R R 2 3 Butanediol + NAD+ <=> (R)-Acetoin + H+ + NADH  (cytoplasm)
   Genes: BN2684_RS22300

3. acetoacetyl-CoA reductase reversible
   Acetoacetyl-CoA + H+ + NADPH => (S)-3-hydroxybutanoyl-CoA(4-) + NADP+  (cytoplasm)
   Genes: BN2684_RS07800

4. (S,S)-Butane-2,3-diol:NAD+ oxidoreductase, EC 1.1.1.76
   (S,S)-2,3-Butanediol + NAD+ <=> (S)-Acetoin + H+ + NADH  (cytoplasm)
   Genes: BN2684_RS22300 or BN2684_RS13035